Organism: Pleionea mediterranea. Proteins placed by automatic annotation (unreviewed entries).

Member: anhydro-N-acetylmuramic acid kinase (EC 2.7.1.170). Genes: anmK (C8D97_11475, A0A316FAQ1)
  1,6-anhydro-N-acetyl-beta-muramate + ATP + H2O = N-acetyl-D-muramate 6-phosphate + ADP + H(+) [RHEA:24952]
Member: UDP-N-acetylmuramate L-alanyl-gamma-D-glutamyl-meso-2,6-diaminoheptanedioate ligase (EC 6.3.2.45). Genes: mpl (C8D97_101268, A0A316G3Q9)
  UDP-N-acetyl-alpha-D-muramate + L-alanyl-gamma-D-glutamyl-meso-2,6-diaminopimelate + ATP = UDP-N-acetyl-alpha-D-muramoyl-L-alanyl-gamma-D-glutamyl-meso-2,6-diaminopimelate + ADP + phosphate + H(+) [RHEA:29563]
Other members. Genes: nagZ (C8D97_106235, A0A316FS01)

Pathway: peptidoglycan recycling (cell wall biogenesis) in Pleionea mediterranea.
